# lipid metabolism

Organism: Eucalyptus grandis
Source: MapMan bin assignment (MapMan 3, Phytozome 201)

Genes assigned to this bin (1):
- hexanal

Identifier: 11.1032
Parent bin: lipid metabolism
